# Glutathione metabolism - Curtobacterium pomorum
KEGG pathway cpom00480
Organism: Curtobacterium pomorum (Prokaryotes > Bacteria > Actinomycetota > Curtobacterium)
The steps and any description are KEGG's general ones. This genome's genes are matched to them by orthology.
Only part of this genome's gene assignments is listed here.
Class: Metabolism > Metabolism of other amino acids

Reactions:
  Cys-Gly => Glycine + L-Cysteine. Cys-Gly + H2O <=> L-Cysteine + Glycine (R00899, EC 3.4.11.2). Catalysed by aminopeptidase N: pepN (ACGH48_05805).
  R-S-Cysteinylglycine => S-Substituted L-cysteine + Glycine. R-S-Cysteinylglycine + H2O <=> S-Substituted L-cysteine + Glycine (R04951, EC 3.4.11.2). Catalysed by aminopeptidase N: pepN.
  NADP+ => NADPH. 6-Phospho-D-gluconate + NADP+ <=> D-Ribulose 5-phosphate + CO2 + NADPH + H+ (R01528, EC 1.1.1.44). Catalysed by 6-phosphogluconate dehydrogenase: gnd (ACGH48_00015), gndA (ACGH48_04525).
